Organism: Homo sapiens
Evidence: text mining, prediction, high-throughput screens or automatic expansion of pathway diagrams; not curated as such by hand

Text-mined or predicted regulation:
Transcription factors without a cited paper, each regulates transcription of [this gene product]: CEBPA, CTCF, E2F4, ETS1, FOS, SPI1, STAT1, TFAP2C [PAZAR, DoRothEA confidence D]; DEAF1, SATB1 [ReMap, DoRothEA confidence D]

Intercellular roles and location: intracellular, receptor, transmembrane, transmembrane predicted

Target: SLC25A35
Identifier: Q3KQZ1
Protein name: Solute carrier family 25 member 35